Organism: Zea mays
Source: MapMan bin assignment (PLAZA 5.0)

Genes assigned to this bin (3):
- LOC109943959 (probable cation transporter HKT7)
- Zm00001eb227000
- LOC100382359 (Sodium transporter HKT1)

MapMan bin: Solute transport > carrier-mediated transport > potassium/sodium cation transporter (HKT)
Identifier: 24.2.19
Parent bin: Solute transport > carrier-mediated transport
